L-proline biosynthesis in Natranaerovirga hydrolytica

Class: Amino-acid biosynthesis. Proteins placed by automatic annotation (unreviewed entries).

Sub-pathway: L-glutamate 5-semialdehyde from L-glutamate
Step 1 of 2: glutamate 5-kinase (EC 2.7.2.11). Genes: proB (EDC19_0657, A0A4R1MY84)
  L-glutamate + ATP = L-glutamyl 5-phosphate + ADP [RHEA:14877]
Step 2 of 2: glutamate-5-semialdehyde dehydrogenase (EC 1.2.1.41). Genes: proA (EDC19_0653, A0A4R1N6H6)
  L-glutamate 5-semialdehyde + phosphate + NADP(+) = L-glutamyl 5-phosphate + NADPH + H(+) [RHEA:19541]

Sub-pathway: L-proline from L-glutamate 5-semialdehyde
Step 1 of 1: pyrroline-5-carboxylate reductase (EC 1.5.1.2). Genes: proC (EDC19_0367, A0A4R1MXW8)
  L-proline + NAD(+) = (S)-1-pyrroline-5-carboxylate + NADH + 2 H(+) [RHEA:14105]
  L-proline + NADP(+) = (S)-1-pyrroline-5-carboxylate + NADPH + 2 H(+) [RHEA:14109]
